A KEGG organism pathway
Organism: Ignicoccus islandicus (Prokaryotes > Archaea > Thermoproteota > Ignicoccus)
Projected from a reference pathway through KEGG orthologs, so not all of it need apply to this organism.

Reaction sequence 1:
1) D-Fructose 6-phosphate <=> D-arabino-Hex-3-ulose 6-phosphate. D-arabino-Hex-3-ulose 6-phosphate <=> D-Fructose 6-phosphate (R05339, EC 5.3.1.27). Catalysed by 6-phospho-3-hexuloisomerase: EYM_02670.
2) D-arabino-Hex-3-ulose 6-phosphate <=> D-Ribulose 5-phosphate. D-Ribulose 5-phosphate + Formaldehyde <=> D-arabino-Hex-3-ulose 6-phosphate (R05338, EC 4.1.2.43). Catalysed by 3-hexulose-6-phosphate synthase: EYM_01130.
3) D-Ribulose 5-phosphate <=> D-Ribose 5-phosphate. D-Ribose 5-phosphate <=> D-Ribulose 5-phosphate (R01056, EC 5.3.1.6). Catalysed by ribose 5-phosphate isomerase A: EYM_02600.

Reaction sequence 2 (genes listed for only part of it):
1) D-Fructose 6-phosphate + D-Glyceraldehyde 3-phosphate <=> D-Erythrose 4-phosphate + D-Xylulose 5-phosphate (R01067, EC 2.2.1.1). Catalysed by transketolase: EYM_03975, EYM_06430.
2) D-Erythrose 4-phosphate + D-Fructose 6-phosphate <=> Sedoheptulose 7-phosphate + D-Glyceraldehyde 3-phosphate. Reaction R08575. No gene is listed for this step.
3) Sedoheptulose 7-phosphate + D-Glyceraldehyde 3-phosphate <=> D-Ribose 5-phosphate + D-Xylulose 5-phosphate (R01641, EC 2.2.1.1). Catalysed by transketolase: EYM_03975, EYM_06430.
4) D-Xylulose 5-phosphate <=> D-Ribulose 5-phosphate. Reaction R01529. No gene is listed for this step.
5) D-Ribulose 5-phosphate <=> D-Ribose 5-phosphate. Reaction R01056 (EYM_02600), as in step 3 of reaction sequence 1.

Further reactions:
D-Fructose 6-phosphate <=> alpha-D-Glucose 6-phosphate. alpha-D-Glucose 6-phosphate <=> D-Fructose 6-phosphate (R13199, EC 5.3.1.9). Catalysed by glucose-6-phosphate isomerase, archaeal: EYM_02770.
alpha-D-Glucose 6-phosphate <=> beta-D-Glucose 6-phosphate (R02739, EC 5.3.1.9). Catalysed by glucose-6-phosphate isomerase, archaeal: EYM_02770.
D-Fructose 1,6-bisphosphate <=> D-Glyceraldehyde 3-phosphate. D-Fructose 1,6-bisphosphate <=> Glycerone phosphate + D-Glyceraldehyde 3-phosphate (R01068, EC 4.1.2.13). Catalysed by fructose 1,6-bisphosphate aldolase/phosphatase: EYM_00820.
D-Ribose 5-phosphate <=> 5-Phospho-alpha-D-ribose 1-diphosphate. ATP + D-Ribose 5-phosphate <=> AMP + 5-Phospho-alpha-D-ribose 1-diphosphate (R01049, EC 2.7.6.1). Catalysed by ribose-phosphate pyrophosphokinase: EYM_07100.
D-Glyceraldehyde => D-Glycerate. D-Glyceraldehyde + H2O + Oxidized ferredoxin <=> D-Glycerate + H+ + Reduced ferredoxin (R08571, EC 1.2.7.5). Catalysed by aldehyde:ferredoxin oxidoreductase: EYM_03645, EYM_07860.
D-Fructose 1,6-bisphosphate => D-Fructose 6-phosphate. D-Fructose 1,6-bisphosphate + H2O <=> D-Fructose 6-phosphate + Orthophosphate (R00762, EC 3.1.3.11). Catalysed by fructose 1,6-bisphosphate aldolase/phosphatase: EYM_00820.
alpha-D-Glucose 6-phosphate <=> beta-D-Fructose 6-phosphate (R02740, EC 5.3.1.9). Catalysed by glucose-6-phosphate isomerase, archaeal: EYM_02770.
D-Ribose <=> D-Ribose 5-phosphate. ATP + D-Ribose <=> ADP + D-Ribose 5-phosphate (R01051, EC 2.7.1.15). Catalysed by ribokinase: EYM_02960.
alpha-D-Ribose 1-phosphate <=> D-Ribose 5-phosphate (R01057, EC 5.4.2.2). Catalysed by phosphomannomutase / phosphoglucomutase: EYM_01085.
2-Deoxy-D-ribose 5-phosphate <=> D-Glyceraldehyde 3-phosphate. 2-Deoxy-D-ribose 5-phosphate <=> D-Glyceraldehyde 3-phosphate + Acetaldehyde (R01066, EC 4.1.2.4). Catalysed by deoxyribose-phosphate aldolase: EYM_03415.
Deoxyribose <=> 2-Deoxy-D-ribose 5-phosphate. 2-Deoxy-D-ribose 5-phosphate + ADP <=> Deoxyribose + ATP (R02750, EC 2.7.1.15). Catalysed by ribokinase: EYM_02960.

This pathway is Pentose phosphate pathway - Ignicoccus islandicus.
KEGG pathway iis00030
Class: Metabolism > Carbohydrate metabolism

The pentose phosphate pathway is a process of glucose turnover that produces NADPH as reducing equivalents and pentoses as essential parts of nucleotides. There are two different phases in the pathway. One is irreversible oxidative phase in which glucose-6P is converted to ribulose-5P by oxidative decarboxylation, and NADPH is generated. The other is reversible non-oxidative phase in which phosphorylated sugars are interconverted to generate xylulose-5P, ribulose-5P, and ribose-5P. Phosphoribosyl pyrophosphate (PRPP) formed from ribose-5P is an activated compound used in the biosynthesis of histidine and purine/pyrimidine nucleotides. This pathway map also shows the Entner-Doudoroff pathway where 6-P-gluconate is dehydrated and then cleaved into pyruvate and glyceraldehyde-3P.

Modules complete in this genome:
PRPP biosynthesis, ribose-5P => PRPP (M00005)
Pentose phosphate pathway, archaea, fructose-6P => ribose-5P (M00580)
